Glutamine biosynthesis in Neptuniibacter halophilus LMG 25378

Genome GCF_030295765.1 (Gammaproteobacteria); 6 of 6 orthologous groups present.

- GdhA, Glutamate dehydrogenase (COG0334; EC 1.4.1.2;EC 1.4.1.4): QUD59_RS11560 (WP_286237163.1, 346 aa), QUD59_RS12005 (WP_286237266.1, 350 aa), QUD59_RS18365 (WP_286238737.1, 349 aa)
- GlnA, Glutamine synthetase (COG0174; EC 6.3.1.2): QUD59_RS01285 (WP_286239052.1, 448 aa), QUD59_RS04460 (WP_286239870.1, 445 aa), QUD59_RS05380 (WP_286240074.1, 458 aa), QUD59_RS11115 (WP_286237066.1, 468 aa), QUD59_RS14160 (WP_286237766.1, 445 aa), QUD59_RS15570 (WP_286238096.1, 443 aa)
- GltB1, Glutamate synthase domain 1 (COG0067; EC 1.4.1.13): QUD59_RS06115 (WP_286240242.1, 1483 aa), QUD59_RS15575 (WP_286238097.1, 300 aa)
- GltB2, Glutamate synthase domain 2 (COG0069; EC 1.4.1.13): QUD59_RS06115 (WP_286240242.1, 1483 aa), QUD59_RS07645 (WP_286240609.1, 496 aa), QUD59_RS15585 (WP_286238099.1, 442 aa)
- GltB3, Glutamate synthase domain 3 (COG0070; EC 1.4.1.13): QUD59_RS06115 (WP_286240242.1, 1483 aa), QUD59_RS15580 (WP_286238098.1, 227 aa)
- GltD, NADPH-dependent glutamate synthase small chain (COG0493; EC 1.4.1.13): QUD59_RS06110 (WP_286240241.1, 473 aa), QUD59_RS10430 (WP_286236906.1, 674 aa)
